Fatty acid metabolism in Komagataella phaffii GS115
Subsystem of ecModel_batch_improved (Yeast-Species-GEMs, ec_Komagataella_pastoris_GEM), a genome-scale metabolic model of Komagataella phaffii GS115. It holds 142 reactions and 19 genes.

1. acetyl-CoA C-acyltransferase (palmitoyl-CoA) (r_0100), EC 2.3.1.16
   3-oxooctadecanoyl-CoA + CoA => acetyl-CoA + palmitoyl-CoA  (peroxisome)
   Genes: PAS_chr2-2_0267

2. acyl-CoA oxidase (hexadecanoyl-CoA) (r_0123), EC 1.3.3.6
   oxygen + palmitoyl-CoA => hexadec-2-enoyl-CoA + hydrogen peroxide  (peroxisome)
   Genes: PAS_chr1-4_0538

3. fatty-acid--CoA ligase (hexadecanoate) (reversible) (r_0402_REV), EC 6.2.1.3
   AMP + diphosphate + palmitoyl-CoA => ATP + CoA + palmitate  (peroxisome)
   Genes: PAS_chr4_0352

4. fatty-acid--CoA ligase (hexadecanoate) (r_0402), EC 6.2.1.3
   ATP + CoA + palmitate => AMP + diphosphate + palmitoyl-CoA  (peroxisome)
   Genes: PAS_chr4_0352

5. acetyl-CoA C-acyltransferase (tetracosanoyl-CoA) (r_0101), EC 2.3.1.16
   3-oxohexacosanoyl-CoA + CoA => acetyl-CoA + tetracosanoyl-CoA  (peroxisome)
   Genes: PAS_chr2-2_0267

6. acyl-CoA oxidase (tetracosanoyl-CoA) (r_2241), EC 1.3.3.6
   oxygen + tetracosanoyl-CoA => hydrogen peroxide + trans-tetracos-2-enoyl-CoA  (peroxisome)
   Genes: PAS_chr1-4_0538

7. acetyl-CoA C-acyltransferase (myristoyl-CoA) (r_0102), EC 2.3.1.16
   3-oxopalmitoyl-CoA + CoA => acetyl-CoA + myristoyl-CoA  (peroxisome)
   Genes: PAS_chr2-2_0267

8. acyl-CoA oxidase (tetradecanoyl-CoA) (r_0125), EC 1.3.3.6
   myristoyl-CoA + oxygen => hydrogen peroxide + trans-tetradec-2-enoyl-CoA  (peroxisome)
   Genes: PAS_chr1-4_0538

9. fatty-acid--CoA ligase (tetradecanoate) (reversible) (r_0412_REV), EC 6.2.1.3
   AMP + diphosphate + myristoyl-CoA => ATP + CoA + myristate  (peroxisome)
   Genes: PAS_chr4_0352

10. fatty-acid--CoA ligase (tetradecanoate) (r_0412), EC 6.2.1.3
   ATP + CoA + myristate => AMP + diphosphate + myristoyl-CoA  (peroxisome)
   Genes: PAS_chr4_0352

11. acetyl-CoA C-acyltransferase (lauroyl-CoA) (r_0105), EC 2.3.1.16
   3-oxotetradecanoyl-CoA + CoA => acetyl-CoA + lauroyl-CoA  (peroxisome)
   Genes: PAS_chr2-2_0267

12. acyl-CoA oxidase (dodecanoyl-CoA) (r_0121), EC 1.3.3.6
   lauroyl-CoA + oxygen => hydrogen peroxide + trans-dodec-2-enoyl-CoA  (peroxisome)
   Genes: PAS_chr1-4_0538

13. fatty-acid--CoA ligase (dodecanoate) (reversible) (r_0400_REV), EC 6.2.1.3
   AMP + diphosphate + lauroyl-CoA => ATP + CoA + laurate  (peroxisome)
   Genes: PAS_chr4_0352

14. fatty-acid--CoA ligase (dodecanoate) (r_0400), EC 6.2.1.3
   ATP + CoA + laurate => AMP + diphosphate + lauroyl-CoA  (peroxisome)
   Genes: PAS_chr4_0352

15. acetyl-CoA C-acyltransferase (octanoyl-CoA) (r_0106), EC 2.3.1.16
   3-oxodecanoyl-CoA + CoA => acetyl-CoA + octanoyl-CoA  (peroxisome)
   Genes: PAS_chr2-2_0267

16. acyl-CoA oxidase (octanoyl-CoA) (r_2238), EC 1.3.3.6
   octanoyl-CoA + oxygen => hydrogen peroxide + trans-oct-2-enoyl-CoA  (peroxisome)
   Genes: PAS_chr1-4_0538

17. fatty-acid--CoA ligase (octanoate) (reversible) (r_0410_REV), EC 6.2.1.3
   AMP + diphosphate + octanoyl-CoA => ATP + CoA + octanoate  (peroxisome)
   Genes: PAS_chr4_0352

18. fatty-acid--CoA ligase (octanoate) (r_0410), EC 6.2.1.3
   ATP + CoA + octanoate => AMP + diphosphate + octanoyl-CoA  (peroxisome)
   Genes: PAS_chr4_0352

19. acetyl-CoA C-acyltransferase (decanoyl-CoA) (r_0107), EC 2.3.1.16
   3-oxolauroyl-CoA + CoA => acetyl-CoA + decanoyl-CoA  (peroxisome)
   Genes: PAS_chr2-2_0267

20. acyl-CoA oxidase (decanoyl-CoA) (r_0120), EC 1.3.3.6
   decanoyl-CoA + oxygen => hydrogen peroxide + trans-dec-2-enoyl-CoA  (peroxisome)
   Genes: PAS_chr1-4_0538

21. fatty-acid--CoA ligase (decanoate) (reversible) (r_0399_REV), EC 6.2.1.3
   AMP + decanoyl-CoA + diphosphate => ATP + CoA + decanoate  (peroxisome)
   Genes: PAS_chr4_0352

22. fatty-acid--CoA ligase (decanoate) (r_0399), EC 6.2.1.3
   ATP + CoA + decanoate => AMP + decanoyl-CoA + diphosphate  (peroxisome)
   Genes: PAS_chr4_0352

23. acyl-CoA oxidase (hexacosanoyl-CoA) (r_0122), EC 1.3.3.6
   hexacosanoyl-CoA + oxygen => hydrogen peroxide + trans-hexacos-2-enoyl-CoA  (peroxisome)
   Genes: PAS_chr1-4_0538

24. B-ketoacyl-ACP synthase (acetoacetyl-ACP) (r_2142), EC 2.3.1.41
   acetyl-ACP + carboxyacetyl-ACP + H+ => CO2 + ACP1 + acetoacetyl-ACP  (mitochondrion)
   Genes: PAS_chr4_0511 and PAS_chr3_1119

25. 3-oxoacyl-ACP reductase (3-hydroxybutanoyl-ACP) (r_2145), EC 1.1.1.100
   H+ + NADPH + acetoacetyl-ACP => NADP(+) + 3-hydroxybutanoyl-ACP  (mitochondrion)
   Genes: PAS_chr2-1_0856

26. enoyl-ACP reductase (butanoyl-ACP) (r_2151), EC 1.3.1.104
   H+ + NADPH + trans-but-2-enoyl-ACP => NADP(+) + butanoyl-ACP  (mitochondrion)
   Genes: PAS_chr4_0311

27. B-ketoacyl-ACP synthase (3-oxo-hexanoyl-ACP) (r_2143), EC 2.3.1.41
   carboxyacetyl-ACP + H+ + butanoyl-ACP => CO2 + ACP1 + 3-oxo-hexanoyl-ACP  (mitochondrion)
   Genes: PAS_chr4_0511 and PAS_chr3_1119

28. 3-oxoacyl-ACP reductase (3-hydroxyhexanoyl-ACP) (r_2146), EC 1.1.1.100
   H+ + NADPH + 3-oxo-hexanoyl-ACP => NADP(+) + 3-hydroxyhexanoyl-ACP  (mitochondrion)
   Genes: PAS_chr2-1_0856

29. enoyl-ACP reductase (hexanoyl-ACP) (r_2152), EC 1.3.1.104
   H+ + NADPH + trans-hex-2-enoyl-ACP => NADP(+) + hexanoyl-ACP  (mitochondrion)
   Genes: PAS_chr4_0311

30. B-ketoacyl-ACP synthase (3-oxo-octanoyl-ACP) (r_2144), EC 2.3.1.41
   carboxyacetyl-ACP + H+ + hexanoyl-ACP => CO2 + ACP1 + 3-oxo-octanoyl-ACP  (mitochondrion)
   Genes: PAS_chr4_0511 and PAS_chr3_1119

31. 3-oxoacyl-ACP reductase (3-hydroxyoctanoyl-ACP) (r_2147), EC 1.1.1.100
   H+ + NADPH + 3-oxo-octanoyl-ACP => NADP(+) + 3-hydroxyoctanoyl-ACP  (mitochondrion)
   Genes: PAS_chr2-1_0856

32. enoyl-ACP reductase (octanoyl-ACP) (r_2153), EC 1.3.1.104
   H+ + NADPH + trans-oct-2-enoyl-ACP => NADP(+) + octanoyl-ACP  (mitochondrion)
   Genes: PAS_chr4_0311

33. acetyl-CoA C-acyltransferase (acetyl-CoA) (r_2283), EC 2.3.1.16
   CoA + acetoacetyl-CoA => 2 acetyl-CoA  (peroxisome)
   Genes: PAS_chr2-2_0267

34. acetyl-CoA C-acyltransferase (butanoyl-CoA) (r_2284), EC 2.3.1.16
   CoA + 3-oxohexanoyl-CoA => acetyl-CoA + butanoyl-CoA  (peroxisome)
   Genes: PAS_chr2-2_0267

35. acyl-CoA oxidase (butanoyl-CoA) (r_2236), EC 1.3.3.6
   oxygen + butanoyl-CoA => hydrogen peroxide + but-2-enoyl-CoA  (peroxisome)
   Genes: PAS_chr1-4_0538

36. acetyl-CoA C-acyltransferase (hexanoyl-CoA) (r_2285), EC 2.3.1.16
   CoA + 3-oxooctanoyl-CoA => acetyl-CoA + hexanoyl-CoA  (peroxisome)
   Genes: PAS_chr2-2_0267

37. acyl-CoA oxidase (hexanoyl-CoA) (r_2237), EC 1.3.3.6
   oxygen + hexanoyl-CoA => hydrogen peroxide + trans-hex-2-enoyl-CoA  (peroxisome)
   Genes: PAS_chr1-4_0538

38. acetyl-CoA C-acyltransferase (stearoyl-CoA) (r_2286), EC 2.3.1.16
   CoA + 3-oxoicosanoyl-CoA => acetyl-CoA + stearoyl-CoA  (peroxisome)
   Genes: PAS_chr2-2_0267

39. acyl-CoA oxidase (octadecanoyl-CoA) (r_0124), EC 1.3.3.6
   oxygen + stearoyl-CoA => hydrogen peroxide + trans-octadec-2-enoyl-CoA  (peroxisome)
   Genes: PAS_chr1-4_0538

40. fatty-acid--CoA ligase (octadecanoate), peroxisome (reversible) (r_2207_REV), EC 6.2.1.3
   AMP + diphosphate + stearoyl-CoA => ATP + CoA + stearate  (peroxisome)
   Genes: PAS_chr4_0352

41. fatty-acid--CoA ligase (octadecanoate), peroxisome (r_2207), EC 6.2.1.3
   ATP + CoA + stearate => AMP + diphosphate + stearoyl-CoA  (peroxisome)
   Genes: PAS_chr4_0352

42. acetyl-CoA C-acyltransferase (icosanoyl-CoA) (r_2287), EC 2.3.1.16
   CoA + 3-oxodocosanoyl-CoA => acetyl-CoA + icosanoyl-CoA  (peroxisome)
   Genes: PAS_chr2-2_0267

43. acyl-CoA oxidase (icosanoyl-CoA) (r_2239), EC 1.3.3.6
   oxygen + icosanoyl-CoA => hydrogen peroxide + trans-icos-2-enoyl-CoA  (peroxisome)
   Genes: PAS_chr1-4_0538

44. acetyl-CoA C-acyltransferase (docosanoyl-CoA) (r_2288), EC 2.3.1.16
   CoA + 3-oxotetracosanoyl-CoA => acetyl-CoA + docosanoyl-CoA  (peroxisome)
   Genes: PAS_chr2-2_0267

45. acyl-CoA oxidase (docosanoyl-CoA) (r_2240), EC 1.3.3.6
   oxygen + docosanoyl-CoA => hydrogen peroxide + trans-docos-2-enoyl-CoA  (peroxisome)
   Genes: PAS_chr1-4_0538

46. acetyl-CoA C-acyltransferase (cis-tetradec-7-enoyl-CoA) (r_2289), EC 2.3.1.16
   CoA + 3-oxo-cis-hexadec-9-enoyl-CoA => acetyl-CoA + cis-tetradec-7-enoyl-CoA  (peroxisome)
   Genes: PAS_chr2-2_0267

47. acyl-CoA oxidase (cis-tetradec-7-enoyl-CoA) (r_2243), EC 1.3.3.6
   oxygen + cis-tetradec-7-enoyl-CoA => hydrogen peroxide + trans-2,cis-7-tetradecadienoyl-CoA  (peroxisome)
   Genes: PAS_chr1-4_0538

48. acetyl-CoA C-acyltransferase (cis-dodec-5-enoyl-CoA) (r_2290), EC 2.3.1.16
   CoA + 3-oxo-cis-tetradec-7-enoyl-CoA => acetyl-CoA + cis-dodec-5-enoyl-CoA  (peroxisome)
   Genes: PAS_chr2-2_0267

49. acyl-CoA oxidase (cis-dodec-5-enoyl-CoA) (r_2244), EC 1.3.3.6
   oxygen + cis-dodec-5-enoyl-CoA => hydrogen peroxide + trans-2,cis-5-dodecadienoyl-CoA  (peroxisome)
   Genes: PAS_chr1-4_0538

50. acetyl-CoA C-acyltransferase (cis-dec-3-enoyl-CoA) (r_2291), EC 2.3.1.16
   CoA + 3-oxo-cis-dodec-5-enoyl-CoA => acetyl-CoA + cis-dec-3-enoyl-CoA  (peroxisome)
   Genes: PAS_chr2-2_0267

51. acetyl-CoA C-acyltransferase (cis-hexadec-7-enoyl-CoA) (r_2292), EC 2.3.1.16
   CoA + 3-oxo-cis-octadec-9-enoyl-CoA => acetyl-CoA + cis-hexadec-7-enoyl-CoA  (peroxisome)
   Genes: PAS_chr2-2_0267

52. acyl-CoA oxidase (cis-hexadec-7-enoyl-CoA) (r_2246), EC 1.3.3.6
   oxygen + cis-hexadec-7-enoyl-CoA => hydrogen peroxide + trans-2,cis-7-hexadecadienoyl-CoA  (peroxisome)
   Genes: PAS_chr1-4_0538

53. acetyl-CoA C-acyltransferase (cis-tetradec-5-enoyl-CoA) (r_2293), EC 2.3.1.16
   CoA + 3-oxo-cis-hexadec-7-enoyl-CoA => acetyl-CoA + cis-tetradec-5-enoyl-CoA  (peroxisome)
   Genes: PAS_chr2-2_0267

54. acyl-CoA oxidase (cis-tetradec-5-enoyl-CoA) (r_2247), EC 1.3.3.6
   oxygen + cis-tetradec-5-enoyl-CoA => hydrogen peroxide + trans-2,cis-5-tetradecadienoyl-CoA  (peroxisome)
   Genes: PAS_chr1-4_0538

55. acetyl-CoA C-acyltransferase (cis-dodec-3-enoyl-CoA) (r_2294), EC 2.3.1.16
   CoA + 3-oxo-cis-tetradec-5-enoyl-CoA => acetyl-CoA + cis-dodec-3-enoyl-CoA  (peroxisome)
   Genes: PAS_chr2-2_0267

56. B-ketoacyl-CoA reductase ((S)-3-hydroxytetradecanoyl-CoA) (No1) (r_2161No1)
   H+ [endoplasmic reticulum membrane] + 3-oxotetradecanoyl-CoA [endoplasmic reticulum membrane] + NADPH [endoplasmic reticulum membrane] + 8.5734e-10 prot_C4R7N6 [cytoplasm] => NADP(+) [endoplasmic reticulum membrane] + (S)-3-hydroxytetradecanoyl-CoA [endoplasmic reticulum membrane]
   Genes: PAS_chr4_0368

57. B-hydroxyacyl-CoA dehydratase (trans-tetradec-2-enoyl-CoA) (No1) (r_2168No1)
   (S)-3-hydroxytetradecanoyl-CoA [endoplasmic reticulum membrane] + 6.3131e-11 prot_C4R3W7 [cytoplasm] => H2O [endoplasmic reticulum membrane] + trans-tetradec-2-enoyl-CoA [endoplasmic reticulum membrane]
   Genes: PAS_chr3_0222

58. trans-2-enoyl-CoA reductase (n-C14:0CoA) (r_2175), EC 1.3.1.93
   H+ + NADPH + trans-tetradec-2-enoyl-CoA => myristoyl-CoA + NADP(+)  (endoplasmic reticulum membrane)
   Genes: PAS_chr4_0780

59. fatty-acid--CoA ligase (tetradecanoate), ER membrane (reversible) (r_2195_REV), EC 6.2.1.3
   myristoyl-CoA + AMP + diphosphate => CoA + ATP + myristate  (endoplasmic reticulum membrane)
   Genes: PAS_chr2-1_0785

60. fatty-acid--CoA ligase (tetradecanoate), ER membrane (r_2195), EC 6.2.1.3
   CoA + ATP + myristate => myristoyl-CoA + AMP + diphosphate  (endoplasmic reticulum membrane)
   Genes: PAS_chr2-1_0785

61. B-hydroxyacyl-CoA dehydratase (trans-tetradec-2-enoyl-CoA) (reversible) (No1) (r_2168_REVNo1)
   H2O [endoplasmic reticulum membrane] + trans-tetradec-2-enoyl-CoA [endoplasmic reticulum membrane] + 6.3131e-11 prot_C4R3W7 [cytoplasm] => (S)-3-hydroxytetradecanoyl-CoA [endoplasmic reticulum membrane]
   Genes: PAS_chr3_0222

62. B-ketoacyl-CoA reductase ((S)-3-hydroxypalmitoyl-CoA) (No1) (r_2162No1)
   H+ [endoplasmic reticulum membrane] + 3-oxopalmitoyl-CoA [endoplasmic reticulum membrane] + NADPH [endoplasmic reticulum membrane] + 8.5734e-10 prot_C4R7N6 [cytoplasm] => NADP(+) [endoplasmic reticulum membrane] + (S)-3-hydroxypalmitoyl-CoA [endoplasmic reticulum membrane]
   Genes: PAS_chr4_0368

63. B-hydroxyacyl-CoA dehydratase (trans-hexadec-2-enoyl-CoA) (No1) (r_2169No1)
   (S)-3-hydroxypalmitoyl-CoA [endoplasmic reticulum membrane] + 6.3131e-11 prot_C4R3W7 [cytoplasm] => H2O [endoplasmic reticulum membrane] + trans-hexadec-2-enoyl-CoA [endoplasmic reticulum membrane]
   Genes: PAS_chr3_0222

64. trans-2-enoyl-CoA reductase (n-C16:0CoA) (r_2176), EC 1.3.1.93
   H+ + NADPH + trans-hexadec-2-enoyl-CoA => palmitoyl-CoA + NADP(+)  (endoplasmic reticulum membrane)
   Genes: PAS_chr4_0780

65. fatty-acid--CoA ligase (hexadecanoate), ER membrane (reversible) (r_2196_REV), EC 6.2.1.3
   palmitoyl-CoA + AMP + diphosphate => CoA + ATP + palmitate  (endoplasmic reticulum membrane)
   Genes: PAS_chr2-1_0785

66. fatty-acid--CoA ligase (hexadecanoate), ER membrane (r_2196), EC 6.2.1.3
   CoA + ATP + palmitate => palmitoyl-CoA + AMP + diphosphate  (endoplasmic reticulum membrane)
   Genes: PAS_chr2-1_0785

67. elongase II (3-oxooctadecanoyl-CoA) (No1) (r_2156No1)
   malonyl-CoA [endoplasmic reticulum membrane] + H+ [endoplasmic reticulum membrane] + palmitoyl-CoA [endoplasmic reticulum membrane] + 2.7778e-07 prot_C4R513 [cytoplasm] => CO2 [endoplasmic reticulum membrane] + CoA [endoplasmic reticulum membrane] + 3-oxooctadecanoyl-CoA [endoplasmic reticulum membrane]
   Genes: PAS_chr3_0602

68. B-ketoacyl-CoA reductase (3-hydroxyoctadecanoyl-CoA) (No1) (r_2163No1)
   H+ [endoplasmic reticulum membrane] + 3-oxooctadecanoyl-CoA [endoplasmic reticulum membrane] + NADPH [endoplasmic reticulum membrane] + 8.5734e-10 prot_C4R7N6 [cytoplasm] => NADP(+) [endoplasmic reticulum membrane] + 3-hydroxyoctadecanoyl-CoA [endoplasmic reticulum membrane]
   Genes: PAS_chr4_0368

69. B-hydroxyacyl-CoA dehydratase (trans-octadec-2-enoyl-CoA) (No1) (r_2170No1)
   3-hydroxyoctadecanoyl-CoA [endoplasmic reticulum membrane] + 6.3131e-11 prot_C4R3W7 [cytoplasm] => H2O [endoplasmic reticulum membrane] + trans-octadec-2-enoyl-CoA [endoplasmic reticulum membrane]
   Genes: PAS_chr3_0222

70. trans-2-enoyl-CoA reductase (n-C18:0CoA) (r_2177), EC 1.3.1.93
   H+ + NADPH + trans-octadec-2-enoyl-CoA => stearoyl-CoA + NADP(+)  (endoplasmic reticulum membrane)
   Genes: PAS_chr4_0780

71. fatty-acid--CoA ligase (octadecanoate), ER membrane (reversible) (r_2198_REV), EC 6.2.1.3
   stearoyl-CoA + AMP + diphosphate => CoA + ATP + stearate  (endoplasmic reticulum membrane)
   Genes: PAS_chr2-1_0785

72. fatty-acid--CoA ligase (octadecanoate), ER membrane (r_2198), EC 6.2.1.3
   CoA + ATP + stearate => stearoyl-CoA + AMP + diphosphate  (endoplasmic reticulum membrane)
   Genes: PAS_chr2-1_0785

73. elongase II or III (3-oxoicosanoyl-CoA) (arm) (arm_r_2157)
   malonyl-CoA + H+ + stearoyl-CoA => pmet_r_2157  (endoplasmic reticulum membrane)
   Genes: PAS_chr3_0602 or PAS_chr3_0236

74. elongase II or III (3-oxoicosanoyl-CoA) (No1) (r_2157No1)
   2.7778e-07 prot_C4R513 [cytoplasm] + pmet_r_2157 [endoplasmic reticulum membrane] => CO2 [endoplasmic reticulum membrane] + CoA [endoplasmic reticulum membrane] + 3-oxoicosanoyl-CoA [endoplasmic reticulum membrane]
   Genes: PAS_chr3_0602

75. B-ketoacyl-CoA reductase (3-hydroxyicosanoyl-CoA) (No1) (r_2164No1)
   H+ [endoplasmic reticulum membrane] + 3-oxoicosanoyl-CoA [endoplasmic reticulum membrane] + NADPH [endoplasmic reticulum membrane] + 8.5734e-10 prot_C4R7N6 [cytoplasm] => NADP(+) [endoplasmic reticulum membrane] + 3-hydroxyicosanoyl-CoA [endoplasmic reticulum membrane]
   Genes: PAS_chr4_0368

76. B-hydroxyacyl-CoA dehydratase (trans-icos-2-enoyl-CoA) (No1) (r_2171No1)
   3-hydroxyicosanoyl-CoA [endoplasmic reticulum membrane] + 6.3131e-11 prot_C4R3W7 [cytoplasm] => H2O [endoplasmic reticulum membrane] + trans-icos-2-enoyl-CoA [endoplasmic reticulum membrane]
   Genes: PAS_chr3_0222

77. trans-2-enoyl-CoA reductase (n-C20:0CoA) (r_2178), EC 1.3.1.93
   H+ + NADPH + trans-icos-2-enoyl-CoA => icosanoyl-CoA + NADP(+)  (endoplasmic reticulum membrane)
   Genes: PAS_chr4_0780

78. elongase II or III (3-oxodocosanoyl-CoA) (arm) (arm_r_2158)
   malonyl-CoA + H+ + icosanoyl-CoA => pmet_r_2158  (endoplasmic reticulum membrane)
   Genes: PAS_chr3_0602 or PAS_chr3_0236

79. elongase II or III (3-oxodocosanoyl-CoA) (No1) (r_2158No1)
   2.7778e-07 prot_C4R513 [cytoplasm] + pmet_r_2158 [endoplasmic reticulum membrane] => CO2 [endoplasmic reticulum membrane] + CoA [endoplasmic reticulum membrane] + 3-oxodocosanoyl-CoA [endoplasmic reticulum membrane]
   Genes: PAS_chr3_0602

80. B-ketoacyl-CoA reductase (3-hydroxydocosanoyl-CoA) (No1) (r_2165No1)
   H+ [endoplasmic reticulum membrane] + 3-oxodocosanoyl-CoA [endoplasmic reticulum membrane] + NADPH [endoplasmic reticulum membrane] + 8.5734e-10 prot_C4R7N6 [cytoplasm] => NADP(+) [endoplasmic reticulum membrane] + 3-hydroxydocosanoyl-CoA [endoplasmic reticulum membrane]
   Genes: PAS_chr4_0368

81. B-hydroxyacyl-CoA dehydratase (trans-docos-2-enoyl-CoA) (No1) (r_2172No1)
   3-hydroxydocosanoyl-CoA [endoplasmic reticulum membrane] + 6.3131e-11 prot_C4R3W7 [cytoplasm] => H2O [endoplasmic reticulum membrane] + trans-docos-2-enoyl-CoA [endoplasmic reticulum membrane]
   Genes: PAS_chr3_0222

82. trans-2-enoyl-CoA reductase (n-C22:0CoA) (r_2179), EC 1.3.1.93
   H+ + NADPH + trans-docos-2-enoyl-CoA => docosanoyl-CoA + NADP(+)  (endoplasmic reticulum membrane)
   Genes: PAS_chr4_0780

83. elongase II or III (3-oxotetracosanoyl-CoA) (arm) (arm_r_2159)
   malonyl-CoA + H+ + docosanoyl-CoA => pmet_r_2159  (endoplasmic reticulum membrane)
   Genes: PAS_chr3_0602 or PAS_chr3_0236

84. elongase II or III (3-oxotetracosanoyl-CoA) (No1) (r_2159No1)
   2.7778e-07 prot_C4R513 [cytoplasm] + pmet_r_2159 [endoplasmic reticulum membrane] => CO2 [endoplasmic reticulum membrane] + CoA [endoplasmic reticulum membrane] + 3-oxotetracosanoyl-CoA [endoplasmic reticulum membrane]
   Genes: PAS_chr3_0602

85. B-ketoacyl-CoA reductase (3-hydroxytetracosanoyl-CoA) (No1) (r_2166No1)
   H+ [endoplasmic reticulum membrane] + 3-oxotetracosanoyl-CoA [endoplasmic reticulum membrane] + NADPH [endoplasmic reticulum membrane] + 8.5734e-10 prot_C4R7N6 [cytoplasm] => NADP(+) [endoplasmic reticulum membrane] + 3-hydroxytetracosanoyl-CoA [endoplasmic reticulum membrane]
   Genes: PAS_chr4_0368

86. B-hydroxyacyl-CoA dehydratase (trans-tetracos-2-enoyl-CoA) (No1) (r_2173No1)
   3-hydroxytetracosanoyl-CoA [endoplasmic reticulum membrane] + 6.3131e-11 prot_C4R3W7 [cytoplasm] => H2O [endoplasmic reticulum membrane] + trans-tetracos-2-enoyl-CoA [endoplasmic reticulum membrane]
   Genes: PAS_chr3_0222

87. trans-2-enoyl-CoA reductase (n-C24:0CoA) (r_2180), EC 1.3.1.93
   H+ + NADPH + trans-tetracos-2-enoyl-CoA => tetracosanoyl-CoA + NADP(+)  (endoplasmic reticulum membrane)
   Genes: PAS_chr4_0780

88. elongase III (3-oxohexacosanoyl-CoA) (No1) (r_2160No1)
   malonyl-CoA [endoplasmic reticulum membrane] + H+ [endoplasmic reticulum membrane] + tetracosanoyl-CoA [endoplasmic reticulum membrane] + 2.7778e-06 prot_C4R3Y7 [cytoplasm] => CO2 [endoplasmic reticulum membrane] + CoA [endoplasmic reticulum membrane] + 3-oxohexacosanoyl-CoA [endoplasmic reticulum membrane]
   Genes: PAS_chr3_0236

89. B-ketoacyl-CoA reductase ((S)-3-hydroxyhexacosanoyl-CoA) (No1) (r_2167No1)
   H+ [endoplasmic reticulum membrane] + 3-oxohexacosanoyl-CoA [endoplasmic reticulum membrane] + NADPH [endoplasmic reticulum membrane] + 8.5734e-10 prot_C4R7N6 [cytoplasm] => NADP(+) [endoplasmic reticulum membrane] + (S)-3-hydroxyhexacosanoyl-CoA [endoplasmic reticulum membrane]
   Genes: PAS_chr4_0368

90. B-hydroxyacyl-CoA dehydratase (trans-hexacos-2-enoyl-CoA) (No1) (r_2174No1)
   (S)-3-hydroxyhexacosanoyl-CoA [endoplasmic reticulum membrane] + 6.3131e-11 prot_C4R3W7 [cytoplasm] => H2O [endoplasmic reticulum membrane] + trans-hexacos-2-enoyl-CoA [endoplasmic reticulum membrane]
   Genes: PAS_chr3_0222

91. trans-2-enoyl-CoA reductase (n-C26:0CoA) (r_2181), EC 1.3.1.93
   H+ + NADPH + trans-hexacos-2-enoyl-CoA => NADP(+) + hexacosanoyl-CoA  (endoplasmic reticulum membrane)
   Genes: PAS_chr4_0780

92. B-hydroxyacyl-CoA dehydratase (trans-hexacos-2-enoyl-CoA) (reversible) (No1) (r_2174_REVNo1)
   H2O [endoplasmic reticulum membrane] + trans-hexacos-2-enoyl-CoA [endoplasmic reticulum membrane] + 6.3131e-11 prot_C4R3W7 [cytoplasm] => (S)-3-hydroxyhexacosanoyl-CoA [endoplasmic reticulum membrane]
   Genes: PAS_chr3_0222

93. B-hydroxyacyl-CoA dehydratase (trans-tetracos-2-enoyl-CoA) (reversible) (No1) (r_2173_REVNo1)
   H2O [endoplasmic reticulum membrane] + trans-tetracos-2-enoyl-CoA [endoplasmic reticulum membrane] + 6.3131e-11 prot_C4R3W7 [cytoplasm] => 3-hydroxytetracosanoyl-CoA [endoplasmic reticulum membrane]
   Genes: PAS_chr3_0222

94. elongase II or III (3-oxotetracosanoyl-CoA) (No2) (r_2159No2)
   2.7778e-06 prot_C4R3Y7 [cytoplasm] + pmet_r_2159 [endoplasmic reticulum membrane] => CO2 [endoplasmic reticulum membrane] + CoA [endoplasmic reticulum membrane] + 3-oxotetracosanoyl-CoA [endoplasmic reticulum membrane]
   Genes: PAS_chr3_0236

95. B-hydroxyacyl-CoA dehydratase (trans-docos-2-enoyl-CoA) (reversible) (No1) (r_2172_REVNo1)
   H2O [endoplasmic reticulum membrane] + trans-docos-2-enoyl-CoA [endoplasmic reticulum membrane] + 6.3131e-11 prot_C4R3W7 [cytoplasm] => 3-hydroxydocosanoyl-CoA [endoplasmic reticulum membrane]
   Genes: PAS_chr3_0222

96. elongase II or III (3-oxodocosanoyl-CoA) (No2) (r_2158No2)
   2.7778e-06 prot_C4R3Y7 [cytoplasm] + pmet_r_2158 [endoplasmic reticulum membrane] => CO2 [endoplasmic reticulum membrane] + CoA [endoplasmic reticulum membrane] + 3-oxodocosanoyl-CoA [endoplasmic reticulum membrane]
   Genes: PAS_chr3_0236

97. B-hydroxyacyl-CoA dehydratase (trans-icos-2-enoyl-CoA) (reversible) (No1) (r_2171_REVNo1)
   H2O [endoplasmic reticulum membrane] + trans-icos-2-enoyl-CoA [endoplasmic reticulum membrane] + 6.3131e-11 prot_C4R3W7 [cytoplasm] => 3-hydroxyicosanoyl-CoA [endoplasmic reticulum membrane]
   Genes: PAS_chr3_0222

98. elongase II or III (3-oxoicosanoyl-CoA) (No2) (r_2157No2)
   pmet_r_2157 [endoplasmic reticulum membrane] + 2.7778e-06 prot_C4R3Y7 [cytoplasm] => CO2 [endoplasmic reticulum membrane] + CoA [endoplasmic reticulum membrane] + 3-oxoicosanoyl-CoA [endoplasmic reticulum membrane]
   Genes: PAS_chr3_0236

99. stearoyl-CoA desaturase (n-C18:0CoA -> n-C18:1CoA), ER membrane (No1) (r_2183No1)
   H+ [endoplasmic reticulum membrane] + stearoyl-CoA [endoplasmic reticulum membrane] + oxygen [endoplasmic reticulum membrane] + NADH [endoplasmic reticulum membrane] + 0.00079365 prot_C4QZJ9 [cytoplasm] => 2 H2O [endoplasmic reticulum membrane] + NAD [endoplasmic reticulum membrane] + oleoyl-CoA [endoplasmic reticulum membrane]
   Genes: PAS_chr2-1_0072

100. fatty-acid--CoA ligase (octadecenoate), ER membrane (reversible) (r_2199_REV), EC 6.2.1.3
   oleoyl-CoA + AMP + diphosphate => CoA + ATP + oleate  (endoplasmic reticulum membrane)
   Genes: PAS_chr2-1_0785

101. fatty-acid--CoA ligase (octadecenoate), ER membrane (r_2199), EC 6.2.1.3
   CoA + ATP + oleate => oleoyl-CoA + AMP + diphosphate  (endoplasmic reticulum membrane)
   Genes: PAS_chr2-1_0785

102. B-hydroxyacyl-CoA dehydratase (trans-octadec-2-enoyl-CoA) (reversible) (No1) (r_2170_REVNo1)
   H2O [endoplasmic reticulum membrane] + trans-octadec-2-enoyl-CoA [endoplasmic reticulum membrane] + 6.3131e-11 prot_C4R3W7 [cytoplasm] => 3-hydroxyoctadecanoyl-CoA [endoplasmic reticulum membrane]
   Genes: PAS_chr3_0222

103. palmitoyl-CoA desaturase (n-C16:0CoA -> n-C16:1CoA), ER membrane (No1) (r_2182No1)
   H+ [endoplasmic reticulum membrane] + palmitoyl-CoA [endoplasmic reticulum membrane] + oxygen [endoplasmic reticulum membrane] + NADH [endoplasmic reticulum membrane] + 0.00055556 prot_C4QZJ9 [cytoplasm] => 2 H2O [endoplasmic reticulum membrane] + palmitoleoyl-CoA(4-) [endoplasmic reticulum membrane] + NAD [endoplasmic reticulum membrane]
   Genes: PAS_chr2-1_0072

104. fatty-acid--CoA ligase (hexadecenoate), ER membrane (reversible) (r_2197_REV), EC 6.2.1.3
   palmitoleoyl-CoA(4-) + AMP + diphosphate => CoA + ATP + palmitoleate  (endoplasmic reticulum membrane)
   Genes: PAS_chr2-1_0785

105. fatty-acid--CoA ligase (hexadecenoate), ER membrane (r_2197), EC 6.2.1.3
   CoA + ATP + palmitoleate => palmitoleoyl-CoA(4-) + AMP + diphosphate  (endoplasmic reticulum membrane)
   Genes: PAS_chr2-1_0785

106. B-hydroxyacyl-CoA dehydratase (trans-hexadec-2-enoyl-CoA) (reversible) (No1) (r_2169_REVNo1)
   H2O [endoplasmic reticulum membrane] + trans-hexadec-2-enoyl-CoA [endoplasmic reticulum membrane] + 6.3131e-11 prot_C4R3W7 [cytoplasm] => (S)-3-hydroxypalmitoyl-CoA [endoplasmic reticulum membrane]
   Genes: PAS_chr3_0222

107. acetyl-CoA C-acetyltransferase (r_0103), EC 2.3.1.9
   2 acetyl-CoA => acetoacetyl-CoA + CoA  (cytoplasm)
   Genes: PAS_chr1-4_0304

108. acetyl-CoA C-acetyltransferase (reversible) (r_0103_REV), EC 2.3.1.9
   acetoacetyl-CoA + CoA => 2 acetyl-CoA  (cytoplasm)
   Genes: PAS_chr1-4_0304

109. acetyl-CoA carboxylase, reaction (No1) (r_0109No1)
   acetyl-CoA + ATP + bicarbonate + 9.2285e-06 prot_C4QXW1 + 9.2285e-06 prot_C4R4Y1 => ADP + H+ + malonyl-CoA + phosphate  (cytoplasm)
   Genes: PAS_chr3_0569 and PAS_chr1-4_0249

110. fatty-acyl-CoA synthase (n-C16:0CoA) (No1) (r_2140No1)
   acetyl-CoA + 21 H+ + 7 malonyl-CoA + 14 NADPH + 2.3148e-06 prot_C4QVT8 + 2.3148e-06 prot_C4QY10 => 7 CO2 + 7 CoA + 7 H2O + 14 NADP(+) + palmitoyl-CoA  (cytoplasm)
   Genes: PAS_chr1-1_0008 and PAS_chr1-4_0295

111. fatty-acyl-CoA synthase (n-C18:0CoA) (No1) (r_2141No1)
   acetyl-CoA + 24 H+ + 8 malonyl-CoA + 16 NADPH + 2.3148e-06 prot_C4QVT8 + 2.3148e-06 prot_C4QY10 => 8 CO2 + 8 CoA + 8 H2O + 16 NADP(+) + stearoyl-CoA  (cytoplasm)
   Genes: PAS_chr1-1_0008 and PAS_chr1-4_0295

112. acetyl-CoA C-acetyltransferase (r_0104), EC 2.3.1.9
   2 acetyl-CoA => acetoacetyl-CoA + CoA  (mitochondrion)
   Genes: PAS_chr1-4_0304

113. acetyl-CoA C-acetyltransferase (reversible) (r_0104_REV), EC 2.3.1.9
   acetoacetyl-CoA + CoA => 2 acetyl-CoA  (mitochondrion)
   Genes: PAS_chr1-4_0304

114. acetyl-Coa carboxylase (No1) (r_0108No1)
   acetyl-CoA [mitochondrion] + ATP [mitochondrion] + bicarbonate [mitochondrion] + 9.2285e-06 prot_C4QXW1 [cytoplasm] => ADP [mitochondrion] + H+ [mitochondrion] + malonyl-CoA [mitochondrion] + phosphate [mitochondrion]
   Genes: PAS_chr1-4_0249

115. fatty-acid--CoA ligase (dodecanoate), ER membrane (r_2194), EC 6.2.1.3
   CoA + ATP + laurate => lauroyl-CoA + AMP + diphosphate  (endoplasmic reticulum membrane)
   Genes: PAS_chr2-1_0785

116. fatty-acid--CoA ligase (dodecanoate), ER membrane (reversible) (r_2194_REV), EC 6.2.1.3
   lauroyl-CoA + AMP + diphosphate => CoA + ATP + laurate  (endoplasmic reticulum membrane)
   Genes: PAS_chr2-1_0785

117. fatty-acid--CoA ligase (dodecanoate), lipid particle (r_2200), EC 6.2.1.3
   CoA + ATP + laurate => diphosphate + AMP + lauroyl-CoA  (lipid particle)
   Genes: PAS_chr2-1_0785

118. fatty-acid--CoA ligase (dodecanoate), lipid particle (reversible) (r_2200_REV), EC 6.2.1.3
   diphosphate + AMP + lauroyl-CoA => CoA + ATP + laurate  (lipid particle)
   Genes: PAS_chr2-1_0785

119. fatty-acid--CoA ligase (tetradecanoate), lipid particle (r_2201), EC 6.2.1.3
   CoA + ATP + myristate => diphosphate + AMP + myristoyl-CoA  (lipid particle)
   Genes: PAS_chr2-1_0785

120. fatty-acid--CoA ligase (tetradecanoate), lipid particle (reversible) (r_2201_REV), EC 6.2.1.3
   diphosphate + AMP + myristoyl-CoA => CoA + ATP + myristate  (lipid particle)
   Genes: PAS_chr2-1_0785

121. fatty-acid--CoA ligase (hexadecanoate), lipid particle (r_2202), EC 6.2.1.3
   CoA + ATP + palmitate => diphosphate + AMP + palmitoyl-CoA  (lipid particle)
   Genes: PAS_chr2-1_0785

122. fatty-acid--CoA ligase (hexadecanoate), lipid particle (reversible) (r_2202_REV), EC 6.2.1.3
   diphosphate + AMP + palmitoyl-CoA => CoA + ATP + palmitate  (lipid particle)
   Genes: PAS_chr2-1_0785

123. fatty-acid--CoA ligase (hexadecenoate), lipid particle (r_2203), EC 6.2.1.3
   CoA + ATP + palmitoleate => diphosphate + AMP + palmitoleoyl-CoA(4-)  (lipid particle)
   Genes: PAS_chr2-1_0785

124. fatty-acid--CoA ligase (hexadecenoate), lipid particle (reversible) (r_2203_REV), EC 6.2.1.3
   diphosphate + AMP + palmitoleoyl-CoA(4-) => CoA + ATP + palmitoleate  (lipid particle)
   Genes: PAS_chr2-1_0785

125. fatty-acid--CoA ligase (octadecanoate), lipid particle (r_2204), EC 6.2.1.3
   CoA + ATP + stearate => diphosphate + AMP + stearoyl-CoA  (lipid particle)
   Genes: PAS_chr2-1_0785

126. fatty-acid--CoA ligase (octadecanoate), lipid particle (reversible) (r_2204_REV), EC 6.2.1.3
   diphosphate + AMP + stearoyl-CoA => CoA + ATP + stearate  (lipid particle)
   Genes: PAS_chr2-1_0785

127. fatty-acid--CoA ligase (octadecenoate), lipid particle (r_2205), EC 6.2.1.3
   CoA + ATP + oleate => diphosphate + AMP + oleoyl-CoA  (lipid particle)
   Genes: PAS_chr2-1_0785

128. fatty-acid--CoA ligase (octadecenoate), lipid particle (reversible) (r_2205_REV), EC 6.2.1.3
   diphosphate + AMP + oleoyl-CoA => CoA + ATP + oleate  (lipid particle)
   Genes: PAS_chr2-1_0785

129. fatty-acid--CoA ligase (hexadecenoate), peroxisome (r_2206), EC 6.2.1.3
   ATP + CoA + palmitoleate => AMP + diphosphate + palmitoleoyl-CoA(4-)  (peroxisome)
   Genes: PAS_chr4_0352

130. acyl-CoA oxidase (palmitoleoyl-CoA) (r_2242), EC 1.3.3.6
   oxygen + palmitoleoyl-CoA(4-) => hydrogen peroxide + trans-2,cis-9-hexadecadienoyl-CoA  (peroxisome)
   Genes: PAS_chr1-4_0538

131. fatty-acid--CoA ligase (hexadecenoate), peroxisome (reversible) (r_2206_REV), EC 6.2.1.3
   AMP + diphosphate + palmitoleoyl-CoA(4-) => ATP + CoA + palmitoleate  (peroxisome)
   Genes: PAS_chr4_0352

132. fatty-acid--CoA ligase (octadecenoate), peroxisome (r_2208), EC 6.2.1.3
   ATP + CoA + oleate => AMP + diphosphate + oleoyl-CoA  (peroxisome)
   Genes: PAS_chr4_0352

133. acyl-CoA oxidase (oleoyl-CoA) (r_2245), EC 1.3.3.6
   oleoyl-CoA + oxygen => hydrogen peroxide + trans-2,cis-9-octadecadienoyl-CoA  (peroxisome)
   Genes: PAS_chr1-4_0538

134. fatty-acid--CoA ligase (octadecenoate), peroxisome (reversible) (r_2208_REV), EC 6.2.1.3
   AMP + diphosphate + oleoyl-CoA => ATP + CoA + oleate  (peroxisome)
   Genes: PAS_chr4_0352

135. fatty-acid--CoA ligase (arachidate), cell envelope (r_2209), EC 6.2.1.3
   ATP + CoA + arachidate => AMP + diphosphate + icosanoyl-CoA  (cell envelope)
   Genes: PAS_chr2-1_0785

136. fatty-acid--CoA ligase (arachidate), cell envelope (reversible) (r_2209_REV), EC 6.2.1.3
   AMP + diphosphate + icosanoyl-CoA => ATP + CoA + arachidate  (cell envelope)
   Genes: PAS_chr2-1_0785

137. fatty-acid--CoA ligase (behenate), cell envelope (r_2210), EC 6.2.1.3
   ATP + CoA + behenate => AMP + diphosphate + docosanoyl-CoA  (cell envelope)
   Genes: PAS_chr2-1_0785

138. fatty-acid--CoA ligase (behenate), cell envelope (reversible) (r_2210_REV), EC 6.2.1.3
   AMP + diphosphate + docosanoyl-CoA => ATP + CoA + behenate  (cell envelope)
   Genes: PAS_chr2-1_0785

139. fatty-acid--CoA ligase (lignoceric acid), cell envelope (r_2211), EC 6.2.1.3
   ATP + CoA + lignoceric acid => AMP + diphosphate + tetracosanoyl-CoA  (cell envelope)
   Genes: PAS_chr2-1_0785

140. fatty-acid--CoA ligase (lignoceric acid), cell envelope (reversible) (r_2211_REV), EC 6.2.1.3
   AMP + diphosphate + tetracosanoyl-CoA => ATP + CoA + lignoceric acid  (cell envelope)
   Genes: PAS_chr2-1_0785

141. fatty-acid--CoA ligase (cerotic acid), cell envelope (r_2212), EC 6.2.1.3
   ATP + CoA + cerotic acid => AMP + diphosphate + hexacosanoyl-CoA  (cell envelope)
   Genes: PAS_chr2-1_0785

142. fatty-acid--CoA ligase (cerotic acid), cell envelope (reversible) (r_2212_REV), EC 6.2.1.3
   AMP + diphosphate + hexacosanoyl-CoA => ATP + CoA + cerotic acid  (cell envelope)
   Genes: PAS_chr2-1_0785